Organism: Paenibacillus kribbensis. Proteins placed by automatic annotation (unreviewed entries).

Sub-pathway: 5-phospho-alpha-D-ribose 1-diphosphate from D-ribose 5-phosphate (route I)
Step 1 of 1: ribose-phosphate diphosphokinase (EC 2.7.6.1). Genes: prs (B4V02_25045, A0A222WUK7)
  D-ribose 5-phosphate + ATP = 5-phospho-alpha-D-ribose 1-diphosphate + AMP + H(+) [RHEA:15609]

Not placed at a step:
Member: phosphopentomutase (EC 5.4.2.7). Genes: deoB (B4V02_03655, A0A222WTK9)
  2-deoxy-alpha-D-ribose 1-phosphate = 2-deoxy-D-ribose 5-phosphate [RHEA:27658]
  alpha-D-ribose 1-phosphate = D-ribose 5-phosphate [RHEA:18793]

Pathway: 5-phospho-alpha-D-ribose 1-diphosphate biosynthesis (metabolic intermediate biosynthesis) in Paenibacillus kribbensis.
